MapMan bin: Coenzyme metabolism > iron-sulfur cluster assembly machinery > cytosolic CIA system > transfer phase
Species: Aegilops tauschii
Database: MapMan bin assignment (PLAZA 5.0)
Identifier: 7.11.3.2
Parent bin: Coenzyme metabolism > iron-sulfur cluster assembly machinery > cytosolic CIA system
Child terms with annotated genes: Coenzyme metabolism > iron-sulfur cluster assembly machinery > cytosolic CIA system > transfer phase > assembly factor (CIA1) (1); Coenzyme metabolism > iron-sulfur cluster assembly machinery > cytosolic CIA system > transfer phase > carrier protein (CIA2/AE7) (2); Coenzyme metabolism > iron-sulfur cluster assembly machinery > cytosolic CIA system > transfer phase > assembly factor (MMS19) (1); Coenzyme metabolism > iron-sulfur cluster assembly machinery > cytosolic CIA system > transfer phase > assembly factor (NAR1) (1)

Coenzyme metabolism > iron-sulfur cluster assembly machinery > cytosolic CIA system > transfer phase > assembly factor (CIA1) (1):
- AET7Gv21076600

Coenzyme metabolism > iron-sulfur cluster assembly machinery > cytosolic CIA system > transfer phase > carrier protein (CIA2/AE7) (2):
AET2Gv20981200 AET5Gv20941800

Coenzyme metabolism > iron-sulfur cluster assembly machinery > cytosolic CIA system > transfer phase > assembly factor (MMS19) (1):
AET7Gv21205100

Coenzyme metabolism > iron-sulfur cluster assembly machinery > cytosolic CIA system > transfer phase > assembly factor (NAR1) (1):
AET5Gv20903000
